# Megf8
Organism: Rattus norvegicus (translated from human by orthology)
Identifier: R9PXW3

Regulation collected from pathway and interaction resources:
- Binding partners, no direction known: Atn1 [HPRD, SPIKE; PMID 16713569]; Atxn7 [InnateDB, Lit-BM-17; PMID 21078624]